MapMan bin: Lipid metabolism > glycerolipid biosynthesis > phosphatidylethanolamine > mitochondrial phosphatidylserine decarboxylation pathway > membrane juxtaposition-dependent route > MICOS complex
Species: Lotus japonicus
Database: MapMan bin assignment (PLAZA 5.0)
Identifier: 5.2.4.3.2.1
Parent bin: Lipid metabolism > glycerolipid biosynthesis > phosphatidylethanolamine > mitochondrial phosphatidylserine decarboxylation pathway > membrane juxtaposition-dependent route
Child terms with annotated genes: Lipid metabolism > glycerolipid biosynthesis > phosphatidylethanolamine > mitochondrial phosphatidylserine decarboxylation pathway > membrane juxtaposition-dependent route > MICOS complex > component Mic60 (1); Lipid metabolism > glycerolipid biosynthesis > phosphatidylethanolamine > mitochondrial phosphatidylserine decarboxylation pathway > membrane juxtaposition-dependent route > MICOS complex > component Mic10 (1); Lipid metabolism > glycerolipid biosynthesis > phosphatidylethanolamine > mitochondrial phosphatidylserine decarboxylation pathway > membrane juxtaposition-dependent route > MICOS complex > component DGS1 (1)

Lipid metabolism > glycerolipid biosynthesis > phosphatidylethanolamine > mitochondrial phosphatidylserine decarboxylation pathway > membrane juxtaposition-dependent route > MICOS complex > component Mic60 (1):
Lj4g0017071

Lipid metabolism > glycerolipid biosynthesis > phosphatidylethanolamine > mitochondrial phosphatidylserine decarboxylation pathway > membrane juxtaposition-dependent route > MICOS complex > component Mic10 (1):
Lj3g0024961

Lipid metabolism > glycerolipid biosynthesis > phosphatidylethanolamine > mitochondrial phosphatidylserine decarboxylation pathway > membrane juxtaposition-dependent route > MICOS complex > component DGS1 (1):
LjContig00564g0010958
